Path2Models BMID000000141901: Carbon fixation pathways in prokaryotes
Organism: Cupriavidus pinatubonensis (strain JMP134 / LMG 1197)
35 reactions and 152 genes.
The model assigns no subsystems; reactions are grouped by the KEGG pathway of their KEGG reaction, so a group may be only a fragment of its pathway. Arrows are two-way because the pipeline did not curate directions.

- ADP + phosphate + succinyl-CoA(5-) <=> CoA + succinate(2-) + ATP in the intracellular. Succinate:CoA ligase (ADP-forming) (EC 6.2.1.4, 6.2.1.5), encoded by Reut_A0530 or Reut_A0531.
- H(+) + succinate(2-) + FAD <=> H(+) + FADH2 + fumarate(2-) in the intracellular. Succinate:(acceptor) oxidoreductase (EC 1.3.5.1, 1.3.99.1), encoded by Reut_A2322 or Reut_A2323 or Reut_A2324 or Reut_A2325.
- H2O + fumarate(2-) <=> (S)-malate in the intracellular. (S)-malate hydro-lyase (fumarate-forming) (EC 4.2.1.2), encoded by Reut_A2232 or Reut_B5517 or MetaCyc_GIW3_5594_MONOMER or MetaCyc_GIW3_2266_MONOMER.
- H(+) + NADH(2-) + oxaloacetate <=> NAD(+) + (S)-malate in the intracellular. (S)-malate:NAD+ oxidoreductase (EC 1.1.1.299, 1.1.1.37, 1.1.1.38), encoded by Reut_A2327 or MetaCyc_GIW3_2366_MONOMER.
- succinyl-CoA(5-) + (S)-malate <=> (S)-malyl-CoA + succinate(2-) in the intracellular. succinyl-CoA:malate CoA-transferase (EC 2.8.3.-), encoded by Reut_A0530 or Reut_A0531.
- acetyl-CoA(4-) + glyoxylate <=> (S)-malyl-CoA in the intracellular. (3S)-3-carboxy-3-hydroxypropanoyl-CoA glyoxylate-lyase (acetyl-CoA-forming) (EC 4.1.3.24), no gene assigned.
- H(+) + NADH(2-) + acetoacetyl-CoA(4-) <=> (S)-3-hydroxybutanoyl-CoA(4-) + NAD(+) in the intracellular. (S)-3-Hydroxybutanoyl-CoA:NAD+ oxidoreductase (EC 1.1.1.157, 1.1.1.211, 1.1.1.35), encoded by Reut_A0447 or Reut_A1405 or Reut_B3873 or Reut_A1010.
- H2O + crotonoyl-CoA(4-) <=> (S)-3-hydroxybutanoyl-CoA(4-) in the intracellular. (S)-3-Hydroxybutanoyl-CoA hydro-lyase (EC 4.2.1.-, 4.2.1.116, 4.2.1.17, 4.2.1.55), encoded by Reut_A0110 or Reut_A1560 or Reut_A1562 or Reut_A1667 or Reut_A3010 or MetaCyc_GIW3_6562_MONOMER or MetaCyc_GIW3_5972_MONOMER or MetaCyc_GIW3_6034_MONOMER or MetaCyc_GIW3_6123_MONOMER or MetaCyc_GIW3_6371_MONOMER or MetaCyc_GIW3_4337_MONOMER or MetaCyc_GIW3_4537_MONOMER or MetaCyc_GIW3_4856_MONOMER or MetaCyc_GIW3_651_MONOMER or MetaCyc_GIW3_1926_MONOMER or MetaCyc_GIW3_3141_MONOMER.
- H(+) + NADH(2-) + (6R)-5,10-methylenetetrahydrofolate <=> 5-methyltetrahydrofolate(2-) + NAD(+) in the intracellular. 5-methyltetrahydrofolate:NAD+ oxidoreductase (EC 1.5.1.20), encoded by Reut_A0215 or MetaCyc_GIW3_215_MONOMER.
- H2O + cis-aconitate(3-) <=> isocitrate(3-) in the intracellular. isocitrate hydro-lyase (cis-aconitate-forming) (EC 4.2.1.3), encoded by Reut_A1810 or Reut_A2331 or Reut_B3464.
- CO(2) + 2-oxoglutarate + NADPH <=> NADP(+) + isocitrate(3-) in the intracellular. Isocitrate:NADP+ oxidoreductase (decarboxylating) (EC 1.1.1.42), encoded by Reut_A2756 or Reut_B4201.
- H(+) + 3-oxopropanoate + NADPH <=> NADP(+) + 3-hydroxypropanoate in the intracellular. 3-hydroxypropionate:NADP+ oxidoreductase (EC 1.1.1.-, 1.1.1.298), encoded by Reut_A1586.
- diphosphate(3-) + 3-hydroxypropanoyl-CoA(4-) + AMP <=> CoA + ATP + 3-hydroxypropanoate in the intracellular. 3-hydroxypropionate:CoA ligase (AMP-forming) (EC 6.2.1.36), encoded by MetaCyc_GIW3_2217_MONOMER.
- H(+) + malonyl-CoA(5-) + NADPH <=> CoA + 3-oxopropanoate + NADP(+) in the intracellular. 3-oxopropanoate:NADP+ oxidoreductase (CoA-malonylating) (EC 1.2.1.-, 1.2.1.18, 1.2.1.75), encoded by Reut_A0249 or Reut_B4258 or Reut_B5828 or Reut_C5960.
- (6R)-5,10-methylenetetrahydrofolate + NADP(+) <=> (6R)-5,10-methenyltetrahydrofolate + NADPH in the intracellular. 5,10-methylenetetrahydrofolate:NADP+ oxidoreductase (EC 1.5.1.5), encoded by Reut_A1299 or MetaCyc_GIW3_1312_MONOMER.
- H2O + (6R)-5,10-methenyltetrahydrofolate <=> H(+) + 10-formyltetrahydrofolate(2-) in the intracellular. 5,10-Methenyltetrahydrofolate 5-hydrolase (decyclizing) (EC 3.5.4.9, 6.3.4.3), encoded by Reut_A1299 or MetaCyc_GIW3_1312_MONOMER.
- ATP + formate + (6S)-5,6,7,8-tetrahydrofolate <=> 10-formyltetrahydrofolate(2-) + ADP + phosphate in the intracellular. Formate:tetrahydrofolate ligase (ADP-forming) (EC 3.5.4.9, 6.3.4.3), encoded by Reut_A0487 or Reut_A1800 or Reut_A2741 or MetaCyc_GIW3_1312_MONOMER.
- formate + NADP(+) <=> CO(2) + NADPH in the intracellular. formate:NADP+ oxidoreductase (EC 1.2.1.2, 1.2.1.43), encoded by Reut_A0617 or Reut_A0619 or Reut_A0621 or Reut_A0682 or Reut_A0683 or Reut_A0685 or Reut_B4651 or MetaCyc_GIW3_4168_MONOMER or MetaCyc_GIW3_4727_MONOMER or MetaCyc_GIW3_623_MONOMER or MetaCyc_GIW3_691_MONOMER.
- H(+) + oxaloacetate + phosphate <=> CO(2) + H2O + phosphoenolpyruvate in the intracellular. phosphate:oxaloacetate carboxy-lyase (adding phosphate;phosphoenolpyruvate-forming) (EC 4.1.1.31), encoded by Reut_A0699 or Reut_A3420.
- CO(2) + reduced ferredoxin <=> oxidized ferredoxin + H2O + carbon monoxide(1+) in the intracellular. carbon-monoxide,water:ferredoxin oxidoreductase (EC 1.2.7.4), encoded by Reut_A0423 or Reut_A0425 or Reut_A3074 or Reut_A3075 or Reut_B3595 or Reut_B3596 or Reut_B3790 or Reut_B3791.
- H(+) + CO(2) + reduced ferredoxin + acetyl-CoA(4-) <=> CoA + oxidized ferredoxin + pyruvate in the intracellular. pyruvate:ferredoxin 2-oxidoreductase (CoA-acetylating) (EC 1.2.7.-, 1.2.7.1), encoded by Reut_A1303 or Reut_A1304 or Reut_A1306 or Reut_A2045 or Reut_B4451 or Reut_B4683 or Reut_B4976 or Reut_B4977 or Reut_B4978 or Reut_B5550 or Reut_B5551 or Reut_B5552.
- 2 H(+) + CO(2) + 2 reduced ferredoxin + succinyl-CoA(5-) <=> CoA + 2 oxidized ferredoxin + 2-oxoglutarate in the intracellular. 2-oxoglutarate:ferredoxin oxidoreductase (decarboxylating) (EC 1.2.7.3), encoded by Reut_A1306 or Reut_A2045 or Reut_A2046 or Reut_A2047 or Reut_B4451 or Reut_B4481.
- pyruvate + ATP + bicarbonate <=> H(+) + oxaloacetate + ADP + phosphate in the intracellular. Pyruvate:carbon-dioxide ligase (ADP-forming) (EC 6.4.1.1), encoded by Reut_B4717 or MetaCyc_GIW3_3966_MONOMER or MetaCyc_GIW3_4793_MONOMER or MetaCyc_GIW3_3045_MONOMER.
- CoA + citrate + ATP <=> acetyl-CoA(4-) + oxaloacetate + ADP + phosphate in the intracellular. acetyl-CoA:oxaloacetate C-acetyltransferase [(pro-S)-carboxymethyl-forming, ADP-phosphorylating] (EC 2.3.3.8, 4.1.3.6), encoded by Reut_A1194 or Reut_A1760 or Reut_A2320 or Reut_B3867 or Reut_B4697 or Reut_B4959 or Reut_C6294 or Reut_C6318 or Reut_C6352 or Reut_A2328 or Reut_B3539 or Reut_B4148 or Reut_B5821.
- diphosphate(3-) + AMP + acetyl-CoA(4-) <=> CoA + acetate + ATP in the intracellular. Acetate:CoA ligase (AMP-forming) (EC 6.2.1.1), encoded by Reut_A1097 or Reut_A1821 or Reut_A2229 or Reut_B4371 or MetaCyc_GIW3_769_MONOMER or MetaCyc_GIW3_2263_MONOMER.
- acetyl phosphate(2-) + ADP <=> acetate + ATP in the intracellular. ATP:acetate phosphotransferase (EC 2.7.2.1, 2.7.2.15), encoded by Reut_A0625 or Reut_A1203 or MetaCyc_GIW3_629_MONOMER or MetaCyc_GIW3_1212_MONOMER.
- CoA + acetoacetyl-CoA(4-) <=> 2 acetyl-CoA(4-) in the intracellular. Acetyl-CoA:acetyl-CoA C-acetyltransferase (EC 2.3.1.16, 2.3.1.9), encoded by Reut_A0138 or Reut_A1348 or Reut_A1353 or Reut_A1407 or Reut_A1565 or Reut_A1572 or Reut_B3611 or Reut_B3829 or Reut_B4152 or Reut_B4561 or Reut_B4565 or Reut_B4738 or Reut_B4787 or Reut_B5587 or Reut_C5943 or Reut_C6062.
- CoA + acetyl phosphate(2-) <=> acetyl-CoA(4-) + phosphate in the intracellular. acetyl-CoA:phosphate acetyltransferase (EC 2.3.1.8), encoded by Reut_A0626 or Reut_A1202 or Reut_B3772 or MetaCyc_GIW3_3846_MONOMER or MetaCyc_GIW3_630_MONOMER or MetaCyc_GIW3_1211_MONOMER.
- H(+) + malonyl-CoA(5-) + ADP + phosphate <=> acetyl-CoA(4-) + ATP + bicarbonate in the intracellular. Acetyl-CoA:carbon-dioxide ligase (ADP-forming) (EC 6.4.1.2), encoded by Reut_A1124 or Reut_A2303 or Reut_A2865 or Reut_A2866 or Reut_A2451.
- H2O + pyruvate + ATP <=> 2 H(+) + AMP + phosphoenolpyruvate + phosphate in the intracellular. ATP:pyruvate,water phosphotransferase (EC 2.7.9.2), encoded by Reut_A1162 or Reut_A1864 or Reut_A0558 or Reut_A3295 or MetaCyc_GIW3_1171_MONOMER or MetaCyc_GIW3_1884_MONOMER.
- H2O + cis-aconitate(3-) <=> citrate in the intracellular. citrate hydro-lyase (cis-aconitate-forming) (EC 4.2.1.3, 4.2.1.4), encoded by Reut_A1810 or Reut_A2331 or Reut_B3464 or MetaCyc_GIW3_3530_MONOMER or MetaCyc_GIW3_1830_MONOMER or MetaCyc_GIW3_2370_MONOMER.
- succinyl-CoA(5-) <=> (R)-methylmalonyl-CoA(5-) in the intracellular. (R)-Methylmalonyl-CoA CoA-carbonylmutase (EC 5.4.99.2), encoded by Reut_A0253.
- H2O + acryloyl-CoA(4-) <=> 3-hydroxypropanoyl-CoA(4-) in the intracellular. 3-Hydroxypropionyl-CoA hydro-lyase (EC 4.2.1.116, 4.2.1.17), encoded by Reut_A0110 or Reut_A1560 or Reut_A1562 or Reut_A1667 or Reut_A3010 or MetaCyc_GIW3_2217_MONOMER.
- H2O + mesaconyl-C1-CoA <=> (2R,3S)-β-methylmalyl-CoA in the intracellular. R05076, encoded by Reut_B4149.
- (3S)-citramalyl-CoA(5-) <=> mesaconyl-C4-CoA + H2O in the intracellular. (3S)-citramalyl-CoA hydro-lyase (mesaconyl-C4-CoA-forming), encoded by Reut_B3538.

Genes: Reut_A1097, Reut_A1821, Reut_A2229, Reut_B4371, MetaCyc_GIW3_769_MONOMER, MetaCyc_GIW3_2263_MONOMER, Reut_A0530, Reut_A0531, Reut_A2232, Reut_B5517, MetaCyc_GIW3_5594_MONOMER, MetaCyc_GIW3_2266_MONOMER, Reut_A1810, Reut_A2331, Reut_B3464, MetaCyc_GIW3_3530_MONOMER, MetaCyc_GIW3_1830_MONOMER, MetaCyc_GIW3_2370_MONOMER, Reut_A2327, MetaCyc_GIW3_2366_MONOMER, Reut_B4717, MetaCyc_GIW3_3966_MONOMER, MetaCyc_GIW3_4793_MONOMER, MetaCyc_GIW3_3045_MONOMER, Reut_A0447, Reut_A1405, Reut_B3873, Reut_A1010, Reut_A0110, Reut_A1560, Reut_A1562, Reut_A1667, Reut_A3010, MetaCyc_GIW3_6562_MONOMER, MetaCyc_GIW3_5972_MONOMER, MetaCyc_GIW3_6034_MONOMER, MetaCyc_GIW3_6123_MONOMER, MetaCyc_GIW3_6371_MONOMER, MetaCyc_GIW3_4337_MONOMER, MetaCyc_GIW3_4537_MONOMER, MetaCyc_GIW3_4856_MONOMER, MetaCyc_GIW3_651_MONOMER, MetaCyc_GIW3_1926_MONOMER, MetaCyc_GIW3_3141_MONOMER, Reut_A0138, Reut_A1348, Reut_A1353, Reut_A1407, Reut_A1565, Reut_A1572, Reut_B3611, Reut_B3829, Reut_B4152, Reut_B4561, Reut_B4565, Reut_B4738, Reut_B4787, Reut_B5587, Reut_C5943, Reut_C6062, Reut_A1586, Reut_A0253, MetaCyc_GIW3_2217_MONOMER, Reut_A0626, Reut_A1202, Reut_B3772, MetaCyc_GIW3_3846_MONOMER, MetaCyc_GIW3_630_MONOMER, MetaCyc_GIW3_1211_MONOMER, Reut_A0625, Reut_A1203, MetaCyc_GIW3_629_MONOMER, MetaCyc_GIW3_1212_MONOMER, Reut_A2756, Reut_B4201, Reut_A0699, Reut_A3420, Reut_A1162, Reut_A1864, Reut_A0558, Reut_A3295, MetaCyc_GIW3_1171_MONOMER, MetaCyc_GIW3_1884_MONOMER, Reut_A1124, Reut_A2303, Reut_A2865, Reut_A2866, Reut_A2451, Reut_B4149, Reut_A0249, Reut_B4258, Reut_B5828, Reut_C5960, Reut_A2322, Reut_A2323, Reut_A2324, Reut_A2325, Reut_A0215, MetaCyc_GIW3_215_MONOMER, Reut_A1299, MetaCyc_GIW3_1312_MONOMER, Reut_A0423, Reut_A0425, Reut_A3074, Reut_A3075, Reut_B3595, Reut_B3596, Reut_B3790, Reut_B3791, Reut_A0487, Reut_A1800, Reut_A2741, Reut_A1303, Reut_A1304, Reut_A1306, Reut_A2045, Reut_B4451, Reut_B4683, Reut_B4976, Reut_B4977, Reut_B4978, Reut_B5550, Reut_B5551, Reut_B5552, Reut_A1194, Reut_A1760, Reut_A2320, Reut_B3867, Reut_B4697, Reut_B4959, Reut_C6294, Reut_C6318, Reut_C6352, Reut_A2328, Reut_B3539, Reut_B4148, Reut_B5821, Reut_A2046, Reut_A2047, Reut_B4481, Reut_A0617, Reut_A0619, Reut_A0621, Reut_A0682, Reut_A0683, Reut_A0685, Reut_B4651, MetaCyc_GIW3_4168_MONOMER, MetaCyc_GIW3_4727_MONOMER, MetaCyc_GIW3_623_MONOMER, MetaCyc_GIW3_691_MONOMER, Reut_B3538